# Coenzyme metabolism > tetrahydrofolate metabolism > bifunctional dihydropterin diphosphokinase and dihydropteroate synthase

Organism: Sequoiadendron giganteum
Source: MapMan bin assignment (PLAZA 5.0)

Genes assigned to this bin (2):
- SEGI_04122
- SEGI_35565

Identifier: 7.5.3
Parent bin: Coenzyme metabolism > tetrahydrofolate metabolism
